Organism: Oryza brachyantha
Source: MapMan bin assignment (PLAZA 5.0)

Oxygen-dependent (1):
OB04G31800

Oxygen-independent (1):
OB12G17090

MapMan bin: Coenzyme metabolism > tetrapyrrol biosynthesis > protoporphyrin IX formation > coproporphyrinogen III oxidase activities
Identifier: 7.12.4.2
Parent bin: Coenzyme metabolism > tetrapyrrol biosynthesis > protoporphyrin IX formation
Child terms with annotated genes: Coenzyme metabolism > tetrapyrrol biosynthesis > protoporphyrin IX formation > coproporphyrinogen III oxidase activities > oxygen-dependent coproporphyrinogen III oxidase (HemF) (1); Coenzyme metabolism > tetrapyrrol biosynthesis > protoporphyrin IX formation > coproporphyrinogen III oxidase activities > oxygen-independent coproporphyrinogen III oxidase (HemN) (1)
